# Homologous recombination - Paenibacillus odorifer
KEGG pathway pod03440
Organism: Paenibacillus odorifer (Prokaryotes > Bacteria > Bacilli > Paenibacillus)
Projected from a reference pathway through KEGG orthologs, so not all of it need apply to this organism.
Class: Genetic Information Processing > Replication and repair

Genes:
* PODO_24150: single-stranded DNA exonuclease [K07462; EC 3.1.-.-]
* PODO_30500: single-stranded DNA-binding protein [K03111]
* PODO_00025: recombinase RecF [K03629]
* PODO_23575: DNA recombination protein RecO [K03584]
* PODO_00650: recombinase RecR [K06187]
* PODO_18085: recombinase RecA [K03553]
* PODO_09510: DNA polymerase I [K02335; EC 2.7.7.7]
* PODO_24220: ATP-dependent DNA helicase RuvA [K03550]
* PODO_24215: ATP-dependent DNA helicase RuvB [K03551; EC 5.6.2.4]
* PODO_24225: Holliday junction resolvase [K01159; EC 3.1.21.10]
* PODO_12425: ATP-dependent DNA helicase [K03655; EC 5.6.2.4]
* PODO_09360: DNA polymerase III subunit alpha [K02337; EC 2.7.7.7]
* polC (PODO_18265): DNA polymerase III PolC [K03763; EC 2.7.7.7]
* PODO_00015: DNA polymerase III subunit beta [K02338; EC 2.7.7.7]
* PODO_11475: hypothetical protein [K02338; EC 2.7.7.7]
* PODO_00640: DNA polymerase III subunit gamma/tau [K02343; EC 2.7.7.7]
* PODO_23875: DNA polymerase III subunit delta [K02340; EC 2.7.7.7]
* PODO_00155: ATPase [K02341; EC 2.7.7.7]
* PODO_06660: DNA polymerase III subunit epsilon [K02342; EC 2.7.7.7]
* PODO_10340: DNA polymerase III subunit epsilon [K02342; EC 2.7.7.7]
* PODO_12360: primosomal protein DnaI [K04066; EC 5.6.2.4]
